Pathway: Streptomycin biosynthesis - Flavivirga abyssicola
KEGG pathway fay00521
Organism: Flavivirga abyssicola (Prokaryotes > Bacteria > Bacteroidota > Flavivirga)
Genes are placed on KEGG's reference pathway by orthology. The organism may not use every step.
Class: Metabolism > Biosynthesis of other secondary metabolites

dTDP-L-Rha biosynthesis, Glc-1P => dTDP-L-Rha (module M00793, complete in this genome)
1. D-Glucose 1-phosphate => dTDP-glucose. dTTP + D-Glucose 1-phosphate <=> Diphosphate + dTDP-glucose (R02328, EC 2.7.7.24). Catalysed by glucose-1-phosphate thymidylyltransferase: Q4Q34_06840, rfbA (Q4Q34_07135), rfbA (Q4Q34_17300).
2. dTDP-glucose => dTDP-4-oxo-6-deoxy-D-glucose. dTDP-glucose <=> dTDP-4-oxo-6-deoxy-D-glucose + H2O (R06513, EC 4.2.1.46). Catalysed by dTDP-glucose 4,6-dehydratase: Q4Q34_07050, rfbB (Q4Q34_07140), rfbB (Q4Q34_17295).
3. dTDP-4-oxo-6-deoxy-D-glucose <=> dTDP-4-dehydro-beta-L-rhamnose (R06514, EC 5.1.3.13). Catalysed by dTDP-4-dehydrorhamnose 3,5-epimerase: rfbC (Q4Q34_07165).
4. dTDP-4-dehydro-beta-L-rhamnose => dTDP-L-rhamnose. dTDP-L-rhamnose + NADP+ <=> dTDP-4-dehydro-beta-L-rhamnose + NADPH + H+ (R02777, EC 1.1.1.133). Catalysed by dTDP-4-dehydrorhamnose reductase: rfbD (Q4Q34_07160).

Further reactions
* D-Glucose 1-phosphate <=> D-Glucose 6-phosphate (R08639, EC 5.4.2.2). Catalysed by phosphoglucomutase: Q4Q34_13225.

Modules complete in this genome
* dTDP-L-Rha biosynthesis, Glc-1P => dTDP-L-Rha (M00793)
